# Protein homeostasis > ubiquitin-proteasome system > 26S proteasome > 20S core particle > beta-type components > component beta type-4

Organism: Tripterygium wilfordii
Source: MapMan bin assignment (PLAZA 5.0)

Genes assigned to this bin (2):
- TWI09G1548
- TWI73G0562

Identifier: 19.2.5.1.2.4
Parent bin: Protein homeostasis > ubiquitin-proteasome system > 26S proteasome > 20S core particle > beta-type components
